A KEGG organism pathway
Organism: Riemerella columbina (Prokaryotes > Bacteria > Bacteroidota > Riemerella)
The steps and any description are KEGG's general ones. This genome's genes are matched to them by orthology.

Genes:
eno (NYR17_02025): phosphopyruvate hydratase [K01689; EC 4.2.1.11]
NYR17_06750: polyribonucleotide nucleotidyltransferase [K00962; EC 2.7.7.8]
NYR17_07010: DEAD/DEAH box helicase [K11927; EC 5.6.2.7]
rnr (NYR17_00360): ribonuclease R [K12573; EC 3.1.13.1]
NYR17_04995: DEAD/DEAH box helicase [K05592; EC 5.6.2.7]
recQ (NYR17_06180): DNA helicase RecQ [K03654; EC 5.6.2.4]
NYR17_03005: RecQ family ATP-dependent DNA helicase [K03654; EC 5.6.2.4]
rho (NYR17_00650): transcription termination factor Rho [K03628]
rny (NYR17_05215): ribonuclease Y [K18682; EC 3.1.-.-]
pfkA (NYR17_02720): 6-phosphofructokinase [K00850; EC 2.7.1.11]
dnaK (NYR17_03225): molecular chaperone DnaK [K04043]
groL (NYR17_04380): chaperonin GroEL [K04077; EC 5.6.1.7]
ppk1 (NYR17_05625): polyphosphate kinase 1 [K00937; EC 2.7.4.1]
ppk2 (NYR17_03350): polyphosphate kinase 2 [K22468; EC 2.7.4.34]
ppk2 (NYR17_03355): polyphosphate kinase 2 [K22468; EC 2.7.4.34]
NYR17_05270: CCA tRNA nucleotidyltransferase [K00970; EC 2.7.7.19]

The pathway described above: RNA degradation - Riemerella columbina
KEGG pathway rcl03018
Class: Genetic Information Processing > Folding, sorting and degradation
